# Cell cycle organisation > cell cycle control > regulation > MuvB/DREAM regulatory complexes > component LIN52-like

Organism: Trochodendron aralioides
Source: MapMan bin assignment (PLAZA 5.0)

Genes assigned to this bin (2):
- TAR381G0291
- TAR625G1504

Identifier: 13.1.2.1.2
Parent bin: Cell cycle organisation > cell cycle control > regulation > MuvB/DREAM regulatory complexes
